Pathway: Streptomycin biosynthesis - Paenibacillus sabinae
KEGG pathway psab00521
Organism: Paenibacillus sabinae (Prokaryotes > Bacteria > Bacilli > Paenibacillus)
The steps and any description are KEGG's general ones. This genome's genes are matched to them by orthology.
Class: Metabolism > Biosynthesis of other secondary metabolites

Streptomycin is an aminocyclitol-aminoglycoside antibiotic produced by Streptomyces griseus. Streptomycin consists of aminocyclitol (streptidine), 6-deoxyhexose (streptose), and N-methyl-L-glucosamine moieties, which are formed by independent biosynthetic pathways. All of the moieties are derived from D-glucose. The streptidine moiety is synthesized via myo-inositol, which is then oxidized at C-1 and transaminated to give scyllo-inosamine. After phosphorylation, the compound is transamidinated by arginine. The same procedure is repeated at the C-3 position. The streptose moiety is made from D-glucose via a dTDP-glucose pathway. The exact biosynthetic route for the N-methyl-L-glucosamine moiety is unknown, though the biosynthetic gene cluster have been proposed.

## dTDP-L-Rha biosynthesis, Glc-1P => dTDP-L-Rha (module M00793, complete in this genome)
1) D-Glucose 1-phosphate => dTDP-glucose. dTTP + D-Glucose 1-phosphate <=> Diphosphate + dTDP-glucose (R02328, EC 2.7.7.24). Catalysed by glucose-1-phosphate thymidylyltransferase: PSAB_21965, PSAB_18930, PSAB_19070.
2) dTDP-glucose => dTDP-4-oxo-6-deoxy-D-glucose. dTDP-glucose <=> dTDP-4-oxo-6-deoxy-D-glucose + H2O (R06513, EC 4.2.1.46). Catalysed by dTDP-glucose 4,6-dehydratase: PSAB_21915.
3) dTDP-4-oxo-6-deoxy-D-glucose <=> dTDP-4-dehydro-beta-L-rhamnose (R06514, EC 5.1.3.13). Catalysed by dTDP-4-dehydrorhamnose 3,5-epimerase: PSAB_21970, PSAB_18935.
4) dTDP-4-dehydro-beta-L-rhamnose => dTDP-L-rhamnose. dTDP-L-rhamnose + NADP+ <=> dTDP-4-dehydro-beta-L-rhamnose + NADPH + H+ (R02777, EC 1.1.1.133). Catalysed by dTDP-4-dehydrorhamnose reductase: PSAB_21910, PSAB_18885.

## Further reactions
  D-Glucose 1-phosphate <=> D-Glucose 6-phosphate (R08639, EC 5.4.2.2). Catalysed by phosphoglucomutase: PSAB_22425.
  1D-myo-Inositol 3-phosphate => myo-Inositol. 1D-myo-Inositol 3-phosphate + H2O <=> myo-Inositol + Orthophosphate (R01187, EC 3.1.3.25). Catalysed by myo-inositol-1(or 4)-monophosphatase: PSAB_02870.
  myo-Inositol => 2,4,6/3,5-Pentahydroxycyclohexanone. myo-Inositol + NAD+ <=> 2,4,6/3,5-Pentahydroxycyclohexanone + NADH + H+ (R01183, EC 1.1.1.18). Catalysed by myo-inositol 2-dehydrogenase / D-chiro-inositol 1-dehydrogenase: PSAB_22825.
  D-Glucose => D-Glucose 6-phosphate. ATP + D-Glucose <=> ADP + D-Glucose 6-phosphate (R00299, EC 2.7.1.2). Catalysed by glucokinase: PSAB_00730.

## Modules complete in this genome
  dTDP-L-Rha biosynthesis, Glc-1P => dTDP-L-Rha (M00793)
